Protoheme biosynthesis in Cupriavidus necator H16

Class: Porphyrin-containing compound metabolism. Proteins placed by automatic annotation (unreviewed entries).

Other members. Genes: hemY (H16_A2918, Q0K7M7)
